EMBL GEMs Streptomyces radiopugnans CGMCC 4 3519: Nucleotide Metabolism
Organism: Streptomyces radiopugnans CGMCC 4 3519
3 reactions and 3 genes.
The model file names no subsystems; reactions are grouped by the subsystem or pathway that their identifiers have in BiGG, VMH, KEGG or MetaCyc, so a group may be only a fragment of its pathway.

1. Adenylate kinase (Inorganic triphosphate), EC 2.7.4.3
   AMP + Inorganic triphosphate <-> ADP + Diphosphate  (cytosol)
   Genes: WP_093660629.1

2. CTP synthase  NH3, EC 6.3.4.2
   ATP + Ammonium + UTP -> ADP + CTP + 2 H+ + Phosphate  (cytosol)
   Genes: WP_093662856.1

3. 5-Methylcytosine aminohydrolase, EC 3.5.4.1
   H+ + H2O + 5-Methylcytosine <-> Ammonium + Thymine  (cytosol)
   Genes: WP_093657808.1

Genes: WP_093660629.1, WP_093662856.1, WP_093657808.1